Organism: Kalanchoe laxiflora
Source: KlaxifloraCyc enzyme list, placed on PMN pathways by enzyme name (computationally predicted pathway/genome database)

Reactions in order:
1. a palmitoleoyl-[acp] + a malonyl-[acp] + H+ => an (11Z)-3-oxooctadec-11-enoyl-[acp] + CO2 + a soluble [acyl-carrier protein] (EC 2.3.1.179)
   enzyme: 3-oxo-cis-vaccenoyl-[acp] synthase, encoded by Kalax.0891s0001, Kalax.0236s0008, Kalax.0777s0011, Kalax.0590s0015
2. an (11Z)-3-oxooctadec-11-enoyl-[acp] + NADPH + H+ => a (3R,11Z)-3-hydroxyoctadec-11-enoyl-[acp] + NADP+ (EC 1.1.1.100)
   no enzyme is linked to this step in the database
3. a (3R,11Z)-3-hydroxyoctadec-11-enoyl-[acp] => a (2E,11Z)-octadeca-2,11-dienoyl-[acp] + H2O (EC 4.2.1.59)
   no enzyme is linked to this step in the database
4. a (2E,11Z)-octadeca-2,11-dienoyl-[acp] + NADH + H+ => a cis-vaccenoyl-[acp] + NAD+ (EC 1.3.1.9)
   no enzyme is linked to this step in the database
5. a cis-vaccenoyl-[acp] + H2O => cis-vaccenate + a soluble [acyl-carrier protein] + H+ (EC 3.1.2.14; location: periplasm (sensu Gram-negative Bacteria), cytosol)
   no enzyme is linked to this step in the database

Genes (4): Kalax.0891s0001, Kalax.0236s0008, Kalax.0777s0011, Kalax.0590s0015

Pathway name: cis-vaccenate biosynthesis

Identifier: PWY-5973
Synonyms: cis vaccenic acid acid biosynthesis
Pathway class: Unsaturated Fatty Acid Biosynthesis
Linked pathways: a palmitoleoyl-[acp] -> palmitoleate biosynthesis I (from (5Z)-dodec-5-enoate); a cis-vaccenoyl-[acp] -> CDP-diacylglycerol biosynthesis II
Evidence in the reference record: experimental

Summary (from the reference record of this pathway):
The only unsaturated fatty acids found in Escherichia coli, palmitoleate and cis-vaccenate, comprise about one-half the fatty acid content of the organism. The proportion of unsaturated fatty acids is known to increase in Escherichia coli with lower growth temperature, a phenomenon found in most organisms that provides a mechanism for adjusting the lipid phase transition of the membrane phospholipids to differing temperatures. β-ketoacyl-ACP synthase II is the only enzyme that can catalyze the conversion of palmitoleate to cis-vaccenate, and is believed to play a major role in the thermal regulation of fatty acid composition of the membrane phospholipids of Escherichia coli [PMID 6988423]. β-ketoacyl-ACP synthase II is one of three β-ketoacyl-ACP synthases (KAS) in Escherichia coli: β-ketoacyl-ACP synthase I, β-ketoacyl-ACP synthase II and β-ketoacyl-ACP synthase III, encoded by fabB, fabF and fabH, respectively. It has been shown that β-ketoacyl-ACP synthase II is more active at low temperatures (relative to the overall rate of fatty acid synthesis) than at high temperatures [PMID 7002930]. This relative increase results in the production of cis-vaccenate rather than palmitoleate. Furthermore, because the former (but not the later) can be incorporated into both positions of sn-glycerol 3-phosphate, the synthesis of diunsaturated phospholipids occurs and the thermotrophic phase transition of the membrane phospholipids is lowered [PMID 6988423]. Some plant species such as Asclepias syriaca and Dolichandra unguis-cati (Doxantha unguis-cati L.) produce relatively high levels of palmitoleate and cis-vaccenate in their seed oils. The plastidal synthesis of cis-vaccenate from palmitoleate via KASII is thought to be similar to that of the Escherichia coli pathway (in [PMID 20943853]). KAS II enzymes (EC 2.3.1.179) have been characterized in Brassica napus [PMID 11442062] and Spinacia oleracea [PMID 6756317], and a NADH-dependent enoyl-ACP reductase (EC 1.3.1.9) has been characterized in these and several other plant species [PMID 6756317, 1912503, 7075600, 7125663].
